Styrene degradation in Photorhabdus luminescens subsp. laumondii (strain TT01)
Subsystem of Path2Models BMID000000141690, a genome-scale metabolic model of Photorhabdus luminescens subsp. laumondii (strain TT01). It holds 3 reactions and 4 genes.
The model assigns no subsystems; reactions are grouped by the KEGG pathway of their KEGG reaction, so a group may be only a fragment of its pathway. Arrows are two-way because the pipeline did not curate directions.

1. Phenylacetaldehyde:NAD+ oxidoreductase, EC 1.2.1.39, 1.2.1.5
   H2O + phenylacetaldehyde + NAD(+) ⇌ 2 H(+) + NADH(2-) + phenylacetate  (intracellular)
   Genes: plu4285

2. R05509, EC 2.8.3.12
   acetate + acryloyl-CoA(4-) ⇌ acrylate + acetyl-CoA(4-)  (intracellular)
   Genes: plu0143 or plu0144

3. Acrylonitrile aminohydrolase, EC 3.5.5.1, 3.5.5.5, 3.5.5.7
   H(+) + 2 H2O + acrylonitrile ⇌ H(+) + acrylate + NH4(+)  (intracellular)
   Genes: plu1231

Genes: plu4285, plu0143, plu0144, plu1231